# Glycolysis / Gluconeogenesis - Exiguobacterium acetylicum
KEGG pathway eace00010
Organism: Exiguobacterium acetylicum (Prokaryotes > Bacteria > Bacilli > Exiguobacterium)
Projected from a reference pathway through KEGG orthologs, so not all of it need apply to this organism.
Class: Metabolism > Carbohydrate metabolism

Glycolysis is the process of converting glucose into pyruvate and generating small amounts of ATP (energy) and NADH (reducing power). It is a central pathway that produces important precursor metabolites: six-carbon compounds of glucose-6P and fructose-6P and three-carbon compounds of glycerone-P, glyceraldehyde-3P, glycerate-3P, phosphoenolpyruvate, and pyruvate. Acetyl-CoA, another important precursor metabolite, is produced by oxidative decarboxylation of pyruvate. When the enzyme genes of this pathway are examined in completely sequenced genomes, the reaction steps of three-carbon compounds from glycerone-P to pyruvate form a conserved core module, which is found in almost all organisms and which sometimes contains operon structures in bacterial genomes. Gluconeogenesis is a synthesis pathway of glucose from noncarbohydrate precursors. It is essentially a reversal of glycolysis with minor variations of alternative paths.

[Glycolysis (Embden-Meyerhof pathway), glucose => pyruvate (module M00001, complete in this genome)]
(1) alpha-D-Glucose => alpha-D-Glucose 6-phosphate. ATP + alpha-D-Glucose <=> ADP + alpha-D-Glucose 6-phosphate (R01786, EC 2.7.1.2). Catalysed by glucokinase: KKI46_04770.
(2) alpha-D-Glucose 6-phosphate <=> D-Fructose 6-phosphate (R13199, EC 5.3.1.9). Catalysed by glucose-6-phosphate isomerase: KKI46_12580.
(3) D-Fructose 6-phosphate => D-Fructose 1,6-bisphosphate. ATP + D-Fructose 6-phosphate <=> ADP + D-Fructose 1,6-bisphosphate (R00756, EC 2.7.1.11). Catalysed by 6-phosphofructokinase 1: pfkA (KKI46_12205).
(4) D-Fructose 1,6-bisphosphate <=> Glycerone phosphate + D-Glyceraldehyde 3-phosphate (R01068, EC 4.1.2.13). Catalysed by fructose-bisphosphate aldolase, class II: fba (KKI46_14780).
(5) Glycerone phosphate <=> D-Glyceraldehyde 3-phosphate. D-Glyceraldehyde 3-phosphate <=> Glycerone phosphate (R01015, EC 5.3.1.1). Catalysed by triosephosphate isomerase (TIM): tpiA (KKI46_13105).
(6) D-Glyceraldehyde 3-phosphate <=> 3-Phospho-D-glyceroyl phosphate. D-Glyceraldehyde 3-phosphate + Orthophosphate + NAD+ <=> 3-Phospho-D-glyceroyl phosphate + NADH + H+ (R01061, EC 1.2.1.12, 1.2.1.59). Catalysed by glyceraldehyde 3-phosphate dehydrogenase (phosphorylating): gap (KKI46_13115); glyceraldehyde-3-phosphate dehydrogenase (NAD(P)+) (phosphorylating): KKI46_12140. Alternatively: D-Glyceraldehyde 3-phosphate + Orthophosphate + NADP+ <=> 3-Phospho-D-glyceroyl phosphate + NADPH + H+ (R01063, EC 1.2.1.59). Catalysed by glyceraldehyde-3-phosphate dehydrogenase (NAD(P)+) (phosphorylating): KKI46_12140.
(7) 3-Phospho-D-glyceroyl phosphate <=> 3-Phospho-D-glycerate. ATP + 3-Phospho-D-glycerate <=> ADP + 3-Phospho-D-glyceroyl phosphate (R01512, EC 2.7.2.3). Catalysed by phosphoglycerate kinase: KKI46_13110.
(8) 3-Phospho-D-glycerate <=> 2-Phospho-D-glycerate. 2-Phospho-D-glycerate <=> 3-Phospho-D-glycerate (R01518, EC 5.4.2.11, 5.4.2.12). Catalysed by 2,3-bisphosphoglycerate-dependent phosphoglycerate mutase: KKI46_02910, KKI46_09000, KKI46_16210; 2,3-bisphosphoglycerate-independent phosphoglycerate mutase: gpmI (KKI46_13100).
(9) 2-Phospho-D-glycerate <=> Phosphoenolpyruvate. 2-Phospho-D-glycerate <=> Phosphoenolpyruvate + H2O (R00658, EC 4.2.1.11). Catalysed by enolase 1/2/3: eno (KKI46_13095).
(10) Phosphoenolpyruvate => Pyruvate. ATP + Pyruvate <=> ADP + Phosphoenolpyruvate (R00200, EC 2.7.1.40). Catalysed by pyruvate kinase: pyk (KKI46_12200).

[Gluconeogenesis, oxaloacetate => fructose-6P (module M00003, complete in this genome)]
(1) Oxaloacetate => Phosphoenolpyruvate. ATP + Oxaloacetate <=> ADP + Phosphoenolpyruvate + CO2 (R00341, EC 4.1.1.49). Catalysed by phosphoenolpyruvate carboxykinase (ATP): pckA (KKI46_12560).
(2) Phosphoenolpyruvate <=> 2-Phospho-D-glycerate. Reaction R00658 (eno), as in step 9 of module M00001.
(3) 2-Phospho-D-glycerate <=> 3-Phospho-D-glycerate. Reaction R01518 (KKI46_02910, KKI46_09000, KKI46_16210, gpmI), as in step 8 of module M00001.
(4) 3-Phospho-D-glycerate <=> 3-Phospho-D-glyceroyl phosphate. Reaction R01512 (KKI46_13110), as in step 7 of module M00001.
(5) 3-Phospho-D-glyceroyl phosphate <=> D-Glyceraldehyde 3-phosphate. Reaction R01061 (gap, KKI46_12140), as in step 6 of module M00001. Alternatively: Reaction R01063 (KKI46_12140), as in step 6 of module M00001.
(6) D-Glyceraldehyde 3-phosphate <=> Glycerone phosphate. Reaction R01015 (tpiA), as in step 5 of module M00001.
(7) Glycerone phosphate + D-Glyceraldehyde 3-phosphate <=> D-Fructose 1,6-bisphosphate. Reaction R01068 (fba), as in step 4 of module M00001.
(8) D-Fructose 1,6-bisphosphate => D-Fructose 6-phosphate. D-Fructose 1,6-bisphosphate + H2O <=> D-Fructose 6-phosphate + Orthophosphate (R00762, EC 3.1.3.11). Catalysed by fructose-1,6-bisphosphatase II: glpX (KKI46_12755), glpX (KKI46_14765).

[Pyruvate oxidation, pyruvate => acetyl-CoA (module M00307, complete in this genome)]
(1) Pyruvate + Thiamin diphosphate => 2-(alpha-Hydroxyethyl)thiamine diphosphate. Pyruvate + Thiamin diphosphate <=> 2-(alpha-Hydroxyethyl)thiamine diphosphate + CO2 (R00014, EC 1.2.4.1). Catalysed by pyruvate dehydrogenase E1 component subunit alpha: pdhA (KKI46_11215); pyruvate dehydrogenase E1 component subunit beta: KKI46_11210.
(2) 2-(alpha-Hydroxyethyl)thiamine diphosphate + Enzyme N6-(lipoyl)lysine <=> [Dihydrolipoyllysine-residue acetyltransferase] S-acetyldihydrolipoyllysine + Thiamin diphosphate (R03270, EC 1.2.4.1). Catalysed by pyruvate dehydrogenase E1 component subunit alpha: pdhA; pyruvate dehydrogenase E1 component subunit beta: KKI46_11210.
(3) [Dihydrolipoyllysine-residue acetyltransferase] S-acetyldihydrolipoyllysine <=> Acetyl-CoA + Enzyme N6-(dihydrolipoyl)lysine. Acetyl-CoA + Enzyme N6-(dihydrolipoyl)lysine <=> CoA + [Dihydrolipoyllysine-residue acetyltransferase] S-acetyldihydrolipoyllysine (R02569, EC 2.3.1.12). Catalysed by pyruvate dehydrogenase E2 component (dihydrolipoyllysine-residue acetyltransferase): KKI46_11205.
  Alternative to steps 1-3: Pyruvate => Acetyl-CoA. Pyruvate + CoA + NAD+ <=> Acetyl-CoA + CO2 + NADH + H+ (R00209, EC 1.2.1.104). Catalysed by pyruvate dehydrogenase E1 component subunit alpha: pdhA; pyruvate dehydrogenase E1 component subunit beta: KKI46_11210; dihydrolipoyl dehydrogenase: KKI46_02225, lpdA (KKI46_05000), lpdA (KKI46_11200); pyruvate dehydrogenase E2 component (dihydrolipoyllysine-residue acetyltransferase): KKI46_11205. Alternatively: 2 Reduced ferredoxin + Acetyl-CoA + CO2 + 2 H+ <=> 2 Oxidized ferredoxin + Pyruvate + CoA (R01196, EC 1.2.7.11). Catalysed by 2-oxoglutarate/2-oxoacid ferredoxin oxidoreductase subunit alpha: KKI46_05560; 2-oxoglutarate/2-oxoacid ferredoxin oxidoreductase subunit beta: KKI46_05565.
(4) Enzyme N6-(dihydrolipoyl)lysine <=> Enzyme N6-(lipoyl)lysine. Enzyme N6-(dihydrolipoyl)lysine + NAD+ <=> Enzyme N6-(lipoyl)lysine + NADH + H+ (R07618, EC 1.8.1.4). Catalysed by dihydrolipoyl dehydrogenase: KKI46_02225, lpdA.

[Further reactions]
  alpha-D-Glucose <=> beta-D-Glucose (R01602, EC 5.1.3.3). Catalysed by aldose 1-epimerase: KKI46_01665, KKI46_02210.
  beta-D-Glucose => beta-D-Glucose 6-phosphate. ATP + beta-D-Glucose <=> ADP + beta-D-Glucose 6-phosphate (R01600, EC 2.7.1.2). Catalysed by glucokinase: KKI46_04770.
  alpha-D-Glucose 6-phosphate <=> beta-D-Glucose 6-phosphate (R02739, EC 5.3.1.9). Catalysed by glucose-6-phosphate isomerase: KKI46_12580.
  alpha-D-Glucose 6-phosphate <=> beta-D-Fructose 6-phosphate (R02740, EC 5.3.1.9). Catalysed by glucose-6-phosphate isomerase: KKI46_12580.
  D-Glyceraldehyde 3-phosphate => 3-Phospho-D-glycerate. D-Glyceraldehyde 3-phosphate + NADP+ + H2O <=> 3-Phospho-D-glycerate + NADPH + H+ (R01058, EC 1.2.1.9). Catalysed by glyceraldehyde-3-phosphate dehydrogenase (NADP+): KKI46_05335.
  Acetate => Acetyl-CoA. ATP + Acetate + CoA <=> AMP + Diphosphate + Acetyl-CoA (R00235, EC 6.2.1.1). Catalysed by acetyl-CoA synthetase: acsA (KKI46_12330).
  Acetaldehyde <=> Acetate. Acetaldehyde + NAD+ + H2O <=> Acetate + NADH + H+ (R00710, EC 1.2.1.3). Catalysed by aldehyde dehydrogenase (NAD+): KKI46_02290, KKI46_03290.
  Acetaldehyde <=> Acetate. Acetaldehyde + NADP+ + H2O <=> Acetate + NADPH + H+ (R00711, EC 1.2.1.-). Catalysed by aldehyde dehydrogenase: KKI46_09700.
  (S)-Lactate <=> Pyruvate. (S)-Lactate + NAD+ <=> Pyruvate + NADH + H+ (R00703, EC 1.1.1.27). Catalysed by L-lactate dehydrogenase: KKI46_04750.
  Ethanol <=> Acetaldehyde. Ethanol + NAD+ <=> Acetaldehyde + NADH + H+ (R00754, EC 1.1.1.1). Catalysed by alcohol dehydrogenase: KKI46_09450; S-(hydroxymethyl)glutathione dehydrogenase / alcohol dehydrogenase: KKI46_12175; acetaldehyde dehydrogenase / alcohol dehydrogenase: adhE (KKI46_06540).
  D-Glucose 1-phosphate <=> alpha-D-Glucose 6-phosphate (R00959, EC 5.4.2.2). Catalysed by phosphoglucomutase: KKI46_03785.
  D-Glucose => alpha-D-Glucose 6-phosphate. Protein N(pi)-phospho-L-histidine + D-Glucose <=> Protein histidine + alpha-D-Glucose 6-phosphate (R02738, EC 2.7.1.199). Catalysed by sugar PTS system EIIA component: KKI46_13630; glucose PTS system EIICBA or EIICB component: ptsG (KKI46_12670), ptsG (KKI46_12675).
  Salicin => Salicin 6-phosphate. Protein N(pi)-phospho-L-histidine + Salicin <=> Protein histidine + Salicin 6-phosphate (R04394, EC 2.7.1.-). Catalysed by sugar PTS system EIIA component: KKI46_13630.
  Salicin 6-phosphate => beta-D-Glucose 6-phosphate. Salicin 6-phosphate + H2O <=> Salicyl alcohol + beta-D-Glucose 6-phosphate (R05134, EC 3.2.1.86). Catalysed by 6-phospho-beta-glucosidase: ascB (KKI46_09160), bglA (KKI46_09325), KKI46_14800, KKI46_16965.
  Arbutin => Arbutin 6-phosphate. Protein N(pi)-phospho-L-histidine + Arbutin <=> Protein histidine + Arbutin 6-phosphate (R05132, EC 2.7.1.-). Catalysed by sugar PTS system EIIA component: KKI46_13630.
  Arbutin 6-phosphate => beta-D-Glucose 6-phosphate. Arbutin 6-phosphate + H2O <=> Hydroquinone + beta-D-Glucose 6-phosphate (R05133, EC 3.2.1.86). Catalysed by 6-phospho-beta-glucosidase: ascB, bglA, KKI46_14800, KKI46_16965.

[Compounds on the reference map, across all species]
Pyruvate; Acetyl-CoA; D-Glucose; Acetate; Oxaloacetate; Thiamin diphosphate; Phosphoenolpyruvate; Acetaldehyde; D-Fructose 6-phosphate; D-Glucose 1-phosphate; Glycerone phosphate; D-Glyceraldehyde 3-phosphate; (S)-Lactate; 3-Phospho-D-glycerate; beta-D-Glucose; 3-Phospho-D-glyceroyl phosphate; alpha-D-Glucose; D-Fructose 1,6-bisphosphate; Ethanol; 2-Phospho-D-glycerate; alpha-D-Glucose 6-phosphate; 2,3-Bisphospho-D-glycerate; beta-D-Glucose 6-phosphate; Salicin; 2-(alpha-Hydroxyethyl)thiamine diphosphate; Arbutin; Arbutin 6-phosphate; Salicin 6-phosphate; Enzyme N6-(lipoyl)lysine; Enzyme N6-(dihydrolipoyl)lysine; [Dihydrolipoyllysine-residue acetyltransferase] S-acetyldihydrolipoyllysine

[Modules complete in this genome]
  Glycolysis, core module involving three-carbon compounds (M00002)
  Gluconeogenesis, oxaloacetate => fructose-6P (M00003)
  Glycolysis (Embden-Meyerhof pathway), glucose => pyruvate (M00001)
  Pyruvate oxidation, pyruvate => acetyl-CoA (M00307)

[Related pathways]
  Citrate cycle (TCA cycle); Pentose phosphate pathway; Starch and sucrose metabolism; Pyruvate metabolism; Propanoate metabolism; Carbon fixation by Calvin cycle
